L-proline biosynthesis in Aspergillus nidulans FGSC A4

Class: Amino-acid biosynthesis. Proteins placed by automatic annotation (unreviewed entries).

Sub-pathway: L-glutamate 5-semialdehyde from L-glutamate
Step 2 of 2: glutamate-5-semialdehyde dehydrogenase (EC 1.2.1.41). Genes: ANIA_05799 (Q5B0Y1)
  L-glutamate 5-semialdehyde + phosphate + NADP(+) = L-glutamyl 5-phosphate + NADPH + H(+) [RHEA:19541]

Sub-pathway: L-proline from L-glutamate 5-semialdehyde
Step 1 of 1: pyrroline-5-carboxylate reductase (EC 1.5.1.2). Genes: ANIA_07387 (G5EB79)
  L-proline + NADP(+) = (S)-1-pyrroline-5-carboxylate + NADPH + 2 H(+) [RHEA:14109]
